Sensory perception of sweet, bitter, and umami (glutamate) taste

Organism: Xenopus tropicalis
Source: Reactome R-XTR-9717207; GO: sensory perception of taste (GO:0050909)

Inferred computationally, by protein orthology, from the curated human pathway; names of forms and residue numbers follow that pathway's proteins.

Evidence (PubMed): 21232137, 32607758, 31963712, 19571214, 19571230, 33030576, 32416872, 23404938, 32185015, 11696554, 32824721, 26247011, 28655883, 25624459, 11854532

Part of: Sensory perception of taste

Steps, following the curated links (steps without a link are placed after those that make their inputs):

(1) I(1,4,5)P3 binds ITPR3 tetramer
Equation: IP3-gated Ca-channel type 3 [endoplasmic reticulum membrane] + 4 IP3 [cytosol] -> IP3-gated Ca-channel type 3 (open) [endoplasmic reticulum membrane]
Where:
  IP3-gated Ca-channel type 3 = complex of 4 ITPR3
  IP3 = 1D-myo-inositol 1,4,5-trisphosphate(6-)
  IP3-gated Ca-channel type 3 (open) = complex of 4 ITPR3, 4 IP3
Evidence (PubMed): 8288584, 9065781, 30013099
Followed by: step 2

(2) ITPR3 transports Ca2+ from the endoplasmic reticulum to the cytosol
Equation: Ca2+ [endoplasmic reticulum lumen] -> Ca2+ [cytosol]
Enzyme or catalyst: IP3-gated Ca-channel type 3 (open) [endoplasmic reticulum membrane], intracellularly gated calcium channel activity (active unit: ITPR3)
Evidence (PubMed): 30563861, 17925404

(3) Bitter compound binds bitter taste receptor (TAS2R)
Equation: Ligand of TAS2R (non-orphan) [extracellular region] + TAS2R:GNAT3:GDP:GNB1,3:GNG13 [plasma membrane] -> TAS2R:ligand:GNAT3:GDP:GNB1,3:GNG13 [plasma membrane]
Where:
  Ligand of TAS2R (non-orphan) = any of Ligand of TAS2R1, Ligand of TAS2R10, Ligand of TAS2R13, Ligand of TAS2R14, Ligand of TAS2R16, Ligand of TAS2R20, CQ, Ligand of TAS2R30, Ligand of TAS2R31, Ligand of TAS2R38, Ligand of TAS2R39, Ligand of TAS2R4, Ligand of TAS2R40, Chloramphenicol, Ligand of TAS2R43, Ligand of TAS2R46, o-phenanthroline, Ligand of TAS2R50, Ligand of TAS2R7, Ligand of TAS2R8
  Ligand of TAS2R1 = any of DEXM, diphenidol, diphenylthiourea, sodium cyclamate, SCN(-), Amarogentin, Arborescin, Cascarillin, Chloramphenicol, Parthenolide, Picrotoxinin, Thiamine, Yohimbine, cis-isohumulone
  DEXM = dextromethorphan [Guide to Pharmacology:6953]
  diphenylthiourea = N,N'-diphenylthiourea
  sodium cyclamate = Cyclamate
  SCN(-) = thiocyanate
  Thiamine = vitamin B1
  Ligand of TAS2R10 = any of azathioprine, benzoin, CQ, chlorpheniramine, cycloheximide, dapsone, denatonium benzoate, DEXM, diphenidol, famotidine, R-1625, Absynthin, Arborescin, Arglabin, Artemorin, Camphor, Brucine, Caffeine, Cascarillin, Chloramphenicol, coumarin, Cucurbitacin B, Cucurbitacin E, Erythromycin, Papaverine, Parthenolide, Picrotoxinin, Quassin, Quinine, Yohimbine
  CQ = chloroquine [Guide to Pharmacology:5535]
  chlorpheniramine = chlorpheniramine [Guide to Pharmacology:6976]
  denatonium benzoate = denatonium benzoate [PubChem Compound:19518]
  famotidine = famotidine [Guide to Pharmacology:7074]
  R-1625 = haloperidol [Guide to Pharmacology:86]
  Absynthin = absinthin
  Ligand of TAS2R13 = any of denatonium benzoate, diphenidol
  Ligand of TAS2R14 = any of azathioprine, benzamide, benzoin, carisoprodol, chlorhexidine, chlorpheniramine, diphenhydramine, diphenidol, diphenylthiourea, divinylsulfoxide, flufenamic acid, R-1625, p-methoxyphenol, benzoate, Absynthin, Arborescin, Arglabin, Aristolochic acid, Artemorin, Camphor, Caffeine, Cascarillin, coumarin, Cucurbitacin B, Falcarindiol, Noscapine, Papaverine, Parthenolide, Picrotoxinin, Quassin, Quinine, cis-isohumulone, 3,5-dihydroxyanisole
  diphenhydramine = diphenhydramine [Guide to Pharmacology:1224]
  divinylsulfoxide = divinyl sulfoxide [PubChem Compound:14217]
  Aristolochic acid = aristolochic acid A
  3,5-dihydroxyanisole = flamenol
  Ligand of TAS2R16 = any of diphenidol, benzoate, Amygdalin, Arbutin, Helicin, Salicin, Sinigrin
  Arbutin = hydroquinone O-beta-D-glucopyranoside
  Ligand of TAS2R20 = any of cromolyn, diphenidol
  cromolyn = cromoglycate(2-)
  Ligand of TAS2R30 = any of Absynthin, Amarogentin, Andrographolide, Artemorin, Camphor, Cascarillin, Picrotoxinin, Quassin, denatonium benzoate, diphenidol
  Ligand of TAS2R31 = any of Aloin, Aristolochic acid, Parthenolide, Quinine, acesulfame K, diphenidol, famotidine, SACC
  acesulfame K = acesulfame
  SACC = saccharin
  Ligand of TAS2R38 = any of acetylthiourea, caprolactam, chlorpheniramine, dimethyl thioformamide, diphenidol, diphenylthiourea, N-ethylthiourea, N,N'-ethylene thiourea, MTZ, 4(6)-methyl-2-thiouracil, methylthiourea, phenylthiocarbamide, propylthiouracil, sodium cyclamate, SCN(-), Ethylpyrazine, Limonin, Phenethyl isothiocyanate, Sinigrin, Yohimbine, AITC
  acetylthiourea = N-acetylthiourea
  caprolactam = epsilon-caprolactam
  dimethyl thioformamide = dimethylthioformamide [PubChem Compound:69794]
  N,N'-ethylene thiourea = Ethylenethiourea
  MTZ = methimazole
  4(6)-methyl-2-thiouracil = Methylthiouracil
  methylthiourea = N-methylthiourea
  phenylthiocarbamide = N-phenylthiourea
  propylthiouracil = 6-propyl-2-thiouracil
  AITC = allyl isothiocyanate
  Ligand of TAS2R39 = any of Amarogentin, Chloramphenicol, Colchicine, Quinine, Thiamine, paracetamol, azathioprine, CQ, chlorpheniramine, diphenidol, denatonium benzoate
  Ligand of TAS2R4 = any of azathioprine, chlorpheniramine, dapsone, denatonium benzoate, diphenidol, propylthiouracil, Amarogentin, Arborescin, Artemorin, Camphor, Colchicine, Parthenolide, Quassin, Quinine, Yohimbine
  Ligand of TAS2R40 = any of Quinine, chlorpheniramine, dapsone, diphenhydramine, diphenidol, cis-isohumulone
  Ligand of TAS2R43 = any of Aloin, Amarogentin, Arborescin, Arglabin, Aristolochic acid, Caffeine, Chloramphenicol, Falcarindiol, Grosshemin, Helicin, Quinine, acesulfame K, cromolyn, denatonium benzoate, diphenidol, SACC
  Ligand of TAS2R46 = any of Absynthin, Amarogentin, Andrographolide, Arborescin, Arglabin, Artemorin, Brucine, Caffeine, Cascarillin, Chloramphenicol, Cnicin, Colchicine, Crispolide, Grosshemin, Parthenolide, Picrotoxinin, Quassin, Quinine, Strychnine, Tatridin B, Yohimbine, azathioprine, carisoprodol, chlorpheniramine, denatonium benzoate, diphenidol, hydrocortisone, orphenadrine, cortisone
  hydrocortisone = 4,5-dihydrocortisone
  o-phenanthroline = 1,10-phenanthroline
  Ligand of TAS2R50 = any of Amarogentin, Andrographolide
  Ligand of TAS2R7 = any of CQ, chlorpheniramine, cromolyn, diphenidol, Caffeine, Papaverine, Strychnine
  Ligand of TAS2R8 = any of denatonium benzoate, SACC, Chloramphenicol, Parthenolide
  TAS2R:GNAT3:GDP:GNB1,3:GNG13 = complex of GNAT3:GDP:GNB1,3:GNG13, TAS2R (non-orphan)
  GNAT3:GDP:GNB1,3:GNG13 = complex of Ghost homologue of GNG13, GNB1,3, GNAT3:GDP
  GNB1,3 = any of GNB1, GNB3
  GNAT3:GDP = complex of GDP, GNAT3 (gnat1)
  TAS2R (non-orphan) = any of Homologues of TAS2R1, Homologues of TAS2R10, Homologues of TAS2R13, Homologues of TAS2R14, Homologues of TAS2R16, Homologues of TAS2R20, Homologues of TAS2R3, Homologues of TAS2R30, Homologues of TAS2R38, Homologues of TAS2R39, Homologues of TAS2R40, Homologues of TAS2R60
  Homologues of TAS2R1 = any of LOC116407540(1-299), LOC100486257(1-299), LOC101731190(1-299), LOC100494566(1-299), LOC100492238(1-299), t2r24(1-299), t2r53(1-299), t2r49(1-299), t2r48(1-299), tas2r39(1-299), t2r43(1-299), t2r42(1-299), t2r37(1-299), t2r35(1-299), t2r30(1-299), t2r15(1-299), tas2r4(1-299), t2r9(1-299), t2r4(1-299), t2r3(1-299), tas2r7(1-299)
  Homologues of TAS2R10 = any of LOC116407540(1-307), LOC100486257(1-307), LOC101731190(1-307), LOC100494566(1-307), LOC100492238(1-307), t2r24(1-307), t2r53(1-307), t2r49(1-307), t2r48(1-307), tas2r39(1-307), t2r43(1-307), t2r42(1-307), t2r37(1-307), t2r35(1-307), t2r30(1-307), t2r15(1-307), tas2r4(1-307), t2r9(1-307), t2r4(1-307), t2r3(1-307), tas2r7(1-307)
  Homologues of TAS2R13 = any of LOC116407540(1-303), LOC100486257(1-303), LOC101731190(1-303), LOC100494566(1-303), LOC100492238(1-303), t2r24(1-303), t2r53(1-303), t2r49(1-303), t2r48(1-303), tas2r39(1-303), t2r43(1-303), t2r42(1-303), t2r37(1-303), t2r35(1-303), t2r30(1-303), t2r15(1-303), tas2r4(1-303), t2r9(1-303), t2r4(1-303), t2r3(1-303), tas2r7(1-303)
  Homologues of TAS2R14 = any of LOC116407540(1-317), LOC100486257(1-317), LOC101731190(1-317), LOC100494566(1-317), LOC100492238(1-317), t2r24(1-317), t2r53(1-317), t2r49(1-317), t2r48(1-317), tas2r39(1-317), t2r43(1-317), t2r42(1-317), t2r37(1-317), t2r35(1-317), t2r30(1-317), t2r15(1-317), tas2r4(1-317), t2r9(1-317), t2r4(1-317), t2r3(1-317), tas2r7(1-317)
  Homologues of TAS2R16 = any of LOC116407540(1-291), LOC100486257(1-291), LOC101731190(1-291), LOC100494566(1-291), LOC100492238(1-291), t2r24(1-291), t2r53(1-291), t2r49(1-291), t2r48(1-291), tas2r39(1-291), t2r43(1-291), t2r42(1-291), t2r37(1-291), t2r35(1-291), t2r30(1-291), t2r15(1-291), tas2r4(1-291), t2r9(1-291), t2r4(1-291), t2r3(1-291), tas2r7(1-291)
  Homologues of TAS2R20 = any of LOC116407540(1-309), LOC100486257(1-309), LOC101731190(1-309), LOC100494566(1-309), LOC100492238(1-309), t2r24(1-309), t2r53(1-309), t2r49(1-309), t2r48(1-309), tas2r39(1-309), t2r43(1-309), t2r42(1-309), t2r37(1-309), t2r35(1-309), t2r30(1-309), t2r15(1-309), tas2r4(1-309), t2r9(1-309), t2r4(1-309), t2r3(1-309), tas2r7(1-309)
  Homologues of TAS2R3 = any of LOC116407540(1-316), LOC100486257(1-316), LOC101731190(1-316), LOC100494566(1-316), LOC100492238(1-316), t2r24(1-316), t2r53(1-316), t2r49(1-316), t2r48(1-316), tas2r39(1-316), t2r43(1-316), t2r42(1-316), t2r37(1-316), t2r35(1-316), t2r30(1-316), t2r15(1-316), tas2r4(1-316), t2r9(1-316), t2r4(1-316), t2r3(1-316), tas2r7(1-316)
  Homologues of TAS2R30 = any of LOC116407540(1-319), LOC100486257(1-319), LOC101731190(1-319), LOC100494566(1-319), LOC100492238(1-319), t2r24(1-319), t2r53(1-319), t2r49(1-319), t2r48(1-319), tas2r39(1-319), t2r43(1-319), t2r42(1-319), t2r37(1-319), t2r35(1-319), t2r30(1-319), t2r15(1-319), tas2r4(1-319), t2r9(1-319), t2r4(1-319), t2r3(1-319), tas2r7(1-319)
  Homologues of TAS2R38 = any of LOC116407540(1-333), LOC100486257(1-333), LOC101731190(1-333), LOC100494566(1-333), LOC100492238(1-333), t2r24(1-333), t2r53(1-333), t2r49(1-333), t2r48(1-333), tas2r39(1-333), t2r43(1-333), t2r42(1-333), t2r37(1-333), t2r35(1-333), t2r30(1-333), t2r15(1-333), tas2r4(1-333), t2r9(1-333), t2r4(1-333), t2r3(1-333), tas2r7(1-333)
  Homologues of TAS2R39 = any of LOC116407540(1-338), LOC100486257(1-338), LOC101731190(1-338), LOC100494566(1-338), LOC100492238(1-338), t2r24(1-338), t2r53(1-338), t2r49(1-338), t2r48(1-338), tas2r39(1-338), t2r43(1-338), t2r42(1-338), t2r37(1-338), t2r35(1-338), t2r30(1-338), t2r15(1-338), tas2r4(1-338), t2r9(1-338), t2r4(1-338), t2r3(1-338), tas2r7(1-338)
  Homologues of TAS2R40 = any of LOC116407540(1-323), LOC100486257(1-323), LOC101731190(1-323), LOC100494566(1-323), LOC100492238(1-323), t2r24(1-323), t2r53(1-323), t2r49(1-323), t2r48(1-323), tas2r39(1-323), t2r43(1-323), t2r42(1-323), t2r37(1-323), t2r35(1-323), t2r30(1-323), t2r15(1-323), tas2r4(1-323), t2r9(1-323), t2r4(1-323), t2r3(1-323), tas2r7(1-323)
  Homologues of TAS2R60 = any of LOC116407540(1-318), LOC100486257(1-318), LOC101731190(1-318), LOC100494566(1-318), LOC100492238(1-318), t2r24(1-318), t2r53(1-318), t2r49(1-318), t2r48(1-318), tas2r39(1-318), t2r43(1-318), t2r42(1-318), t2r37(1-318), t2r35(1-318), t2r30(1-318), t2r15(1-318), tas2r4(1-318), t2r9(1-318), t2r4(1-318), t2r3(1-318), tas2r7(1-318)
  TAS2R:ligand:GNAT3:GDP:GNB1,3:GNG13 = complex of GNAT3:GDP:GNB1,3:GNG13, TAS2R (non-orphan):ligand
  TAS2R (non-orphan):ligand = any of TAS2R10:ligand, TAS2R13:ligand, TAS2R14:ligand, TAS2R16:ligand, TAS2R1:ligand, TAS2R20:ligand, TAS2R30:ligand, TAS2R31:ligand, TAS2R38:ligand, TAS2R39:ligand, TAS2R3:ligand, TAS2R40:ligand, TAS2R41:ligand, TAS2R43:ligand, TAS2R46:ligand, TAS2R4:ligand, TAS2R50:ligand, TAS2R5:ligand, TAS2R7:ligand, TAS2R8:ligand
  TAS2R10:ligand = complex of Homologues of TAS2R10, Ligand of TAS2R10
  TAS2R13:ligand = complex of Homologues of TAS2R13, Ligand of TAS2R13
  TAS2R14:ligand = complex of Homologues of TAS2R14, Ligand of TAS2R14
  TAS2R16:ligand = complex of Homologues of TAS2R16, Ligand of TAS2R16
  TAS2R1:ligand = complex of Ligand of TAS2R1, Homologues of TAS2R1
  TAS2R20:ligand = complex of Homologues of TAS2R20, Ligand of TAS2R20
  TAS2R30:ligand = complex of Homologues of TAS2R30, Ligand of TAS2R30
  TAS2R31:ligand = complex of Homologues of TAS2R20, Ligand of TAS2R31
  TAS2R38:ligand = complex of Ligand of TAS2R38, Homologues of TAS2R38
  TAS2R39:ligand = complex of Ligand of TAS2R39, Homologues of TAS2R39
  TAS2R3:ligand = complex of Homologues of TAS2R3, CQ
  TAS2R40:ligand = complex of Ligand of TAS2R40, Homologues of TAS2R40
  TAS2R41:ligand = complex of Chloramphenicol, Homologues of TAS2R10
  TAS2R43:ligand = complex of Homologues of TAS2R20, Ligand of TAS2R43
  TAS2R46:ligand = complex of Ligand of TAS2R46, Homologues of TAS2R20
  TAS2R4:ligand = complex of Homologues of TAS2R1, Ligand of TAS2R4
  TAS2R50:ligand = complex of Ligand of TAS2R50, Homologues of TAS2R1
  TAS2R5:ligand = complex of Homologues of TAS2R1, o-phenanthroline
  TAS2R7:ligand = complex of Homologues of TAS2R60, Ligand of TAS2R7
  TAS2R8:ligand = complex of Homologues of TAS2R20, Ligand of TAS2R8
Evidence (PubMed): 23632330, 20022913, 10761935

Members (25): LOC100486257, LOC100492238, LOC100494566, LOC101731190, LOC116407540, gnat1, gnb1, gnb3, itpr3, t2r15, t2r24, t2r3, t2r30, t2r35, t2r37, t2r4, t2r42, t2r43, t2r48, t2r49, t2r53, t2r9, tas2r39, tas2r4, tas2r7